Polypeptide chain elongation in Stappia sediminis

Class: Protein biosynthesis. Proteins placed by automatic annotation (unreviewed entries).

Other members. Genes: efp (GR183_10735, A0A7X3LUJ4)
